Succinyl-CoA degradation in Danio rerio

Class: Ketone metabolism. Proteins placed by automatic annotation (unreviewed entries).

Sub-pathway: acetoacetyl-CoA from succinyl-CoA
Step 1 of 1: 3-oxoacid CoA-transferase (EC 2.8.3.5). Genes: oxct1b (Q08CC2), oxct1a (Q6AZB2)
  a 3-oxo acid + succinyl-CoA = a 3-oxoacyl-CoA + succinate [RHEA:24564]
  acetoacetate + succinyl-CoA = acetoacetyl-CoA + succinate [RHEA:25480]

Not placed at a step:
Other members. Genes: oxct1a (A0A8M1N350), oxct1b (A0A8M1NA13)
